A KEGG organism pathway
Organism: Actinomyces sp. Chiba101 (Prokaryotes > Bacteria > Actinomycetota > Actinomyces)
Genes are placed on KEGG's reference pathway by orthology. The organism may not use every step.

Reaction sequence 1:
(1) L-Glutamate => N-Acetyl-L-glutamate. Acetyl-CoA + L-Glutamate <=> CoA + N-Acetyl-L-glutamate (R00259, EC 2.3.1.1). Catalysed by amino-acid N-acetyltransferase: CHIBA101_0528; glutamate N-acetyltransferase / amino-acid N-acetyltransferase: CHIBA101_1491.
(2) N-Acetyl-L-glutamate => N-Acetyl-L-glutamate 5-phosphate. ATP + N-Acetyl-L-glutamate <=> ADP + N-Acetyl-L-glutamate 5-phosphate (R02649, EC 2.7.2.8). Catalysed by acetylglutamate kinase: CHIBA101_1490.
(3) N-Acetyl-L-glutamate 5-phosphate => N-Acetyl-L-glutamate 5-semialdehyde. N-Acetyl-L-glutamate 5-semialdehyde + Orthophosphate + NADP+ <=> N-Acetyl-L-glutamate 5-phosphate + NADPH + H+ (R03443, EC 1.2.1.38). Catalysed by N-acetyl-gamma-glutamyl-phosphate reductase: CHIBA101_1492.
(4) N-Acetyl-L-glutamate 5-semialdehyde => N-Acetylornithine. N-Acetylornithine + 2-Oxoglutarate <=> N-Acetyl-L-glutamate 5-semialdehyde + L-Glutamate (R02283, EC 2.6.1.11). Catalysed by acetylornithine/N-succinyldiaminopimelate aminotransferase: CHIBA101_1489.
(5) N-Acetylornithine <=> L-Ornithine. N-Acetylornithine + L-Glutamate <=> L-Ornithine + N-Acetyl-L-glutamate (R02282, EC 2.3.1.35). Catalysed by glutamate N-acetyltransferase / amino-acid N-acetyltransferase: CHIBA101_1491.

Reaction sequence 2:
(1) Carbamoyl phosphate + L-Ornithine => L-Citrulline. Carbamoyl phosphate + L-Ornithine <=> Orthophosphate + L-Citrulline (R01398, EC 2.1.3.3). Catalysed by ornithine carbamoyltransferase: CHIBA101_0266.
(2) L-Citrulline + L-Aspartate => N-(L-Arginino)succinate. ATP + L-Citrulline + L-Aspartate <=> AMP + Diphosphate + N-(L-Arginino)succinate (R01954, EC 6.3.4.5). Catalysed by argininosuccinate synthase: CHIBA101_1487.
(3) N-(L-Arginino)succinate => L-Arginine + Fumarate. N-(L-Arginino)succinate <=> Fumarate + L-Arginine (R01086, EC 4.3.2.1). Catalysed by argininosuccinate lyase: CHIBA101_1485.

Reaction sequence 3 (genes listed for only part of it):
(1) Ammonia => L-Glutamine. ATP + L-Glutamate + Ammonia <=> ADP + Orthophosphate + L-Glutamine (R00253, EC 6.3.1.2). Catalysed by glutamine synthetase: CHIBA101_1396, CHIBA101_1402.
(2) L-Glutamine => Carbamoyl phosphate. 2 ATP + L-Glutamine + HCO3- + H2O <=> 2 ADP + Orthophosphate + L-Glutamate + Carbamoyl phosphate (R00575, EC 6.3.5.5). Catalysed by carbamoyl-phosphate synthase large subunit: CHIBA101_1296; carbamoyl-phosphate synthase small subunit: CHIBA101_1297.
(3) Carbamoyl phosphate => L-Citrulline. Reaction R01398 (CHIBA101_0266), as in step 1 of reaction sequence 2.
(4) L-Citrulline => N-(L-Arginino)succinate. Reaction R01954 (CHIBA101_1487), as in step 2 of reaction sequence 2.
(5) N-(L-Arginino)succinate => L-Arginine. Reaction R01086 (CHIBA101_1485), as in step 3 of reaction sequence 2.
(6) L-Arginine => CO2 + Ammonia. Reaction R13308. No gene is listed for this step.

Further reactions:
* Ammonia <=> Carbamoyl phosphate. ATP + Ammonia + HCO3- <=> ADP + Carbamoyl phosphate + H2O (R00150, EC 2.7.2.2). Catalysed by carbamate kinase: CHIBA101_0265, CHIBA101_2394.
* L-Glutamate <=> Ammonia. L-Glutamate + NADP+ + H2O <=> 2-Oxoglutarate + Ammonia + NADPH + H+ (R00248, EC 1.4.1.4). Catalysed by glutamate dehydrogenase (NADP+): CHIBA101_0371.
* L-Arginine <=> L-Citrulline. L-Arginine + H2O <=> L-Citrulline + Ammonia (R00552, EC 3.5.3.6). Catalysed by arginine deiminase: CHIBA101_0267, CHIBA101_0463.
* L-Glutamine => Ammonia. L-Glutamine + H2O <=> L-Glutamate + Ammonia (R00256, EC 3.5.1.2, 6.3.5.5). Catalysed by carbamoyl-phosphate synthase large subunit: CHIBA101_1296; carbamoyl-phosphate synthase small subunit: CHIBA101_1297; phosphoribosylformylglycinamidine synthase subunit PurQ / glutaminase: CHIBA101_0361.
* 2-Oxoglutarate => L-Glutamate. L-Aspartate + 2-Oxoglutarate <=> Oxaloacetate + L-Glutamate (R00355, EC 2.6.1.1). Catalysed by aspartate aminotransferase: CHIBA101_0558.

Name of this pathway: Arginine biosynthesis - Actinomyces sp. Chiba101
KEGG pathway actc00220
Class: Metabolism > Amino acid metabolism

Modules complete in this genome:
* Ornithine biosynthesis, glutamate => ornithine (M00028)
* Arginine biosynthesis, ornithine => arginine (M00844)
